MapMan bin: Chromatin organisation > nucleosome remodeling > other chromatin remodeling activities > SSO1653-like group > chromatin remodeling factor (Mot1)
Species: Zea mays
Database: MapMan bin assignment (PLAZA 5.0)
Identifier: 12.4.8.2.2
Parent bin: Chromatin organisation > nucleosome remodeling > other chromatin remodeling activities > SSO1653-like group

Genes assigned to this bin (1):
- LOC103630794 (TATA-binding protein-associated factor BTAF1)
